Upstream protein: ATL1
Organism: Homo sapiens
Modification: phosphorylation
Evidence: text mining, prediction, high-throughput screens or automatic expansion of pathway diagrams; not curated as such by hand; the effect may be indirect
Protein name: Atlastin-1

Proteins and sites reported downstream:
CHEK1: Ser345 [REACH; PMID 25898113]